Organism: Citrifermentans bemidjiense Bem. Proteins placed by automatic annotation (unreviewed entries).

Sub-pathway: UDP from UMP (UMPK route)
Step 1 of 1: UMP kinase (EC 2.7.4.22). Genes: pyrH (Gbem_2754, B5EHV9)
  UMP + ATP = UDP + ADP [RHEA:24400]

Sub-pathway: CTP from UDP
Step 2 of 2: CTP synthase (glutamine hydrolyzing) (EC 6.3.4.2). Genes: pyrG (Gbem_1600, B5E8N3)
  UTP + L-glutamine + ATP + H2O = CTP + L-glutamate + ADP + phosphate + 2 H(+) [RHEA:26426]
  UTP + NH4(+) + ATP = CTP + ADP + phosphate + 2 H(+) [RHEA:16597]
  L-glutamine + H2O = L-glutamate + NH4(+) [RHEA:15889]

Pathway: CTP biosynthesis via de novo pathway (pyrimidine metabolism) in Citrifermentans bemidjiense Bem.
